Oxidative phosphorylation in Macrococcoides goetzii

Class: Energy metabolism. Proteins placed by automatic annotation (unreviewed entries).

Member: cytochrome-c oxidase (EC 7.1.1.9). Genes: ctaD (BFS35_004755, A0A364JQ26)
  4 Fe(II)-[cytochrome c] + O2 + 8 H(+)(in) = 4 Fe(III)-[cytochrome c] + 2 H2O + 4 H(+)(out) [RHEA:11436]
